lipid IVA biosynthesis

Organism: Corchorus capsularis
Source: CcapsularisCyc enzyme list, placed on PMN pathways by enzyme name (computationally predicted pathway/genome database)

Identifier: NAGLIPASYN-PWY
Synonyms: lipid-A-precursor biosynthesis (E. coli)
Pathway class: Lipid IVA Biosynthesis
Linked pathways: UDP-N-acetyl-α-D-glucosamine -> UDP-N-acetyl-D-glucosamine biosynthesis I; lipid IVA (E. coli) -> Kdo transfer to lipid IVA I; a (3R)-3-hydroxytetradecanoyl-[acp] -> palmitate biosynthesis II (bacteria and plants)
Evidence in the reference record: experimental

Summary (from the reference record of this pathway):
Lipid A is a major cell envelop component of Gram-negative bacteria. There is no evidence of existence of lipid A in plants. However many gene homologous of the pathway have been identified from the Arabidopsis genome. It suggests that plants may use a similar pathway in synthesizing structural-similar compounds.

Reactions in order:
1. UDP-N-acetyl-α-D-glucosamine + a (3R)-3-hydroxytetradecanoyl-[acp] => UDP-3-O-[(3R)-3-hydroxymyristoyl]-N-acetyl-α-D-glucosamine + a soluble [acyl-carrier protein] (EC 2.3.1.129; UDPNACETYLGLUCOSAMACYLTRANS-RXN)
   enzyme: UDP-N-acetylglucosamine acyltransferase, encoded by CCACVL1_20610
2. UDP-3-O-[(3R)-3-hydroxymyristoyl]-N-acetyl-α-D-glucosamine + H2O => UDP-3-O-[(3R)-3-hydroxymyristoyl]-α-D-glucosamine + acetate (EC 3.5.1.108; UDPACYLGLCNACDEACETYL-RXN)
   enzyme: UDP-3-O-acyl-N-acetylglucosamine deacetylase, encoded by CCACVL1_23944
3. a (3R)-3-hydroxytetradecanoyl-[acp] + UDP-3-O-[(3R)-3-hydroxymyristoyl]-α-D-glucosamine => UDP-2-N,3-O-bis[(3R)-3-hydroxytetradecanoyl]-α-D-glucosamine + a soluble [acyl-carrier protein] + H+ (EC 2.3.1.191; UDPHYDROXYMYRGLUCOSAMNACETYLTRANS-RXN)
   enzyme: UDP-3-O-(3-hydroxymyristoyl)glucosamine N-acyltransferase, encoded by CCACVL1_15476
4. H2O + UDP-2-N,3-O-bis[(3R)-3-hydroxytetradecanoyl]-α-D-glucosamine => 2 H+ + lipid X (E. coli) + UMP (EC 3.6.1.54; LIPIDXSYNTHESIS-RXN)
   no enzyme is linked to this step in the database
5. lipid X (E. coli) + UDP-2-N,3-O-bis[(3R)-3-hydroxytetradecanoyl]-α-D-glucosamine => lipid A disaccharide (E. coli) + UDP + H+ (EC 2.4.1.182; LIPIDADISACCHARIDESYNTH-RXN)
   enzyme: lipid A disaccharide synthase, encoded by CCACVL1_05172, CCACVL1_05126
6. lipid A disaccharide (E. coli) + ATP => lipid IVA (E. coli) + ADP + H+ (EC 2.7.1.130; TETRAACYLDISACC4KIN-RXN)
   enzyme: tetraacyldisaccharide 4'-kinase, encoded by CCACVL1_11382

Genes (6): CCACVL1_20610, CCACVL1_23944, CCACVL1_15476, CCACVL1_05172, CCACVL1_05126, CCACVL1_11382
